D-alanine biosynthesis in Atlanticothrix silvestris CENA357

Class: Amino-acid biosynthesis. Proteins placed by automatic annotation (unreviewed entries).

Sub-pathway: D-alanine from L-alanine
Step 1 of 1: alanine racemase (EC 5.1.1.1). Genes: I8751_00250 (A0A8J7L0R8)
  L-alanine = D-alanine [RHEA:20249]
